Organism: Trichormus variabilis ATCC 29413. Proteins placed by automatic annotation (unreviewed entries).

Sub-pathway: N(2)-acetyl-L-ornithine from L-glutamate
Step 1 of 4: amino-acid N-acetyltransferase (EC 2.3.1.1); glutamate N-acetyltransferase (EC 2.3.1.35). Genes: argJ (Ava_3118, Q3M8G0), argJ (Ava_0671, Q3MFE1)
  L-glutamate + acetyl-CoA = N-acetyl-L-glutamate + CoA + H(+) [RHEA:24292]
  N(2)-acetyl-L-ornithine + L-glutamate = N-acetyl-L-glutamate + L-ornithine [RHEA:15349]
Step 3 of 4: N-acetyl-gamma-glutamyl-phosphate reductase (EC 1.2.1.38). Genes: argC (Ava_3516, Q3M7B3)
  N-acetyl-L-glutamate 5-semialdehyde + phosphate + NADP(+) = N-acetyl-L-glutamyl 5-phosphate + NADPH + H(+) [RHEA:21588]
Step 4 of 4: acetylornithine transaminase (EC 2.6.1.11). Genes: argD (Ava_3730, Q3M6Q1)
  N(2)-acetyl-L-ornithine + 2-oxoglutarate = N-acetyl-L-glutamate 5-semialdehyde + L-glutamate [RHEA:18049]

Sub-pathway: carbamoyl phosphate from bicarbonate
Step 1 of 1: carbamoyl-phosphate synthase (glutamine-hydrolyzing) (EC 6.3.5.5). Genes: carA (Ava_4410, Q3M4S8)
  hydrogencarbonate + L-glutamine + 2 ATP + H2O = carbamoyl phosphate + L-glutamate + 2 ADP + phosphate + 2 H(+) [RHEA:18633]
  L-glutamine + H2O = L-glutamate + NH4(+) [RHEA:15889]
Step 1 of 1: carbamoyl-phosphate synthase (glutamine-hydrolyzing) (EC 6.3.5.5); carbamoyl-phosphate synthase (ammonia) (EC 6.3.4.16). Genes: carB (Ava_1893, Q3MBX1)
  hydrogencarbonate + L-glutamine + 2 ATP + H2O = carbamoyl phosphate + L-glutamate + 2 ADP + phosphate + 2 H(+) [RHEA:18633]
  hydrogencarbonate + NH4(+) + 2 ATP = carbamoyl phosphate + 2 ADP + phosphate + 2 H(+) [RHEA:18029]

Pathway: L-arginine biosynthesis (amino-acid biosynthesis) in Trichormus variabilis ATCC 29413.
